phosphatidylcholine biosynthesis V in Ectocarpus crouaniorum
Subsystem of 16bestgem Ectocarpus crouaniorum 2c MALE, a genome-scale metabolic model of Ectocarpus crouaniorum. It holds 3 reactions and 3 genes.

1. LMTase
   S-adenosyl-L-methionine + a phosphatidylethanolamine -> a phosphatidyl-N-methylethanolamine + S-adenosyl-L-homocysteine + H+  (cytosol)
   Genes: E_crouaniorum_2c_M_contig6_15598_1

2. PLMT
   S-adenosyl-L-methionine + a phosphatidyl-N-methylethanolamine -> a phosphatidyl-N-dimethylethanolamine + H+ + S-adenosyl-L-homocysteine  (cytosol)
   Genes: E_crouaniorum_2c_M_contig19_4665_1 and E_crouaniorum_2c_M_contig47_13400_1

3. phosphatidyl-N-dimethylethanolamine N-methyltransferase
   S-adenosyl-L-methionine + a phosphatidyl-N-dimethylethanolamine -> a phosphatidylcholine + S-adenosyl-L-homocysteine + H+  (cytosol)
   Genes: E_crouaniorum_2c_M_contig19_4665_1 and E_crouaniorum_2c_M_contig47_13400_1

Genes: E_crouaniorum_2c_M_contig6_15598_1, E_crouaniorum_2c_M_contig19_4665_1, E_crouaniorum_2c_M_contig47_13400_1